Pentose phosphate pathway in Pseudomonas azotifigens DSM 17556
Subsystem of EMBL GEMs Pseudomonas azotifigens DSM 17556, a genome-scale metabolic model of Pseudomonas azotifigens DSM 17556. It holds 11 reactions and 11 genes.
The model file names no subsystems; reactions are grouped by the subsystem or pathway that their identifiers have in BiGG, VMH, KEGG or MetaCyc, so a group may be only a fragment of its pathway.

- D-Glucose 6-phosphate + NADP+ ⇌ 6-phospho-D-glucono-1,5-lactone + H+ + NADPH in the cytosol. Glucose 6-phosphate dehydrogenase (EC 1.1.1.49), encoded by WP_028238887.1 or WP_028241044.1.
- 6-phospho-D-glucono-1,5-lactone + H2O → 6-Phospho-D-gluconate + H+ in the cytosol. 6-phosphogluconolactonase (EC 3.1.1.31), encoded by WP_028241045.1 or WP_051231495.1.
- 6-Phospho-D-gluconate → 2-Dehydro-3-deoxy-D-gluconate 6-phosphate + H2O in the cytosol. 6-phosphogluconate dehydratase (EC 4.2.1.12), encoded by WP_028241034.1.
- 2-Dehydro-3-deoxy-D-gluconate 6-phosphate → Glyceraldehyde 3-phosphate + Pyruvate in the cytosol. 2-dehydro-3-deoxy-phosphogluconate aldolase (EC 4.1.2.55), encoded by WP_028241046.1.
- Glyceraldehyde 3-phosphate + Sedoheptulose 7-phosphate ⇌ D-Erythrose 4-phosphate + D-Fructose 6-phosphate in the cytosol. Transaldolase (EC 2.2.1.2), encoded by WP_028237996.1.
- D-Erythrose 4-phosphate + D-Xylulose 5-phosphate ⇌ D-Fructose 6-phosphate + Glyceraldehyde 3-phosphate in the cytosol. Transketolase (EC 2.2.1.1), encoded by WP_028239157.1.
- Alpha-D-Ribose 5-phosphate + D-Xylulose 5-phosphate ⇌ Glyceraldehyde 3-phosphate + Sedoheptulose 7-phosphate in the cytosol. Transketolase (EC 2.2.1.1), encoded by WP_028239157.1.
- D-Glucose 6-phosphate ⇌ Beta D glucose 6 phosphate in the cytosol. Glucose 6 phosphate isomerase (EC 5.3.1.9), encoded by WP_028240688.1.
- NADP+ + Beta D glucose 6 phosphate → 6-phospho-D-glucono-1,5-lactone + H+ + NADPH in the cytosol. Beta-D-Glucose-6-phosphate NADP+ 1-oxoreductase (EC 1.1.1.49), encoded by WP_028241044.1.
- Alpha-D-Ribose 5-phosphate ⇌ D-Ribulose 5-phosphate in the cytosol. Ribose-5-phosphate isomerase (EC 5.3.1.6), encoded by WP_028239004.1.
- D-Ribulose 5-phosphate ⇌ D-Xylulose 5-phosphate in the cytosol. Ribulose 5-phosphate 3-epimerase (EC 5.1.3.1), encoded by WP_028238096.1.

Genes: WP_028241046.1, WP_028241034.1, WP_028241044.1, WP_028238887.1, WP_028240688.1, WP_028241045.1, WP_051231495.1, WP_028238096.1, WP_028239004.1, WP_028237996.1, WP_028239157.1